Organism: Catenibacillus scindens. Proteins placed by automatic annotation (unreviewed entries).

Sub-pathway: UDP from UMP (UMPK route)
Step 1 of 1: UMP kinase (EC 2.7.4.22). Genes: pyrH (HNP82_000233, A0A7W8M3U1)
  UMP + ATP = UDP + ADP [RHEA:24400]

Sub-pathway: CTP from UDP
Step 2 of 2: CTP synthase (glutamine hydrolyzing) (EC 6.3.4.2). Genes: pyrG (HNP82_001812, A0A7W8M589)
  UTP + L-glutamine + ATP + H2O = CTP + L-glutamate + ADP + phosphate + 2 H(+) [RHEA:26426]
  UTP + NH4(+) + ATP = CTP + ADP + phosphate + 2 H(+) [RHEA:16597]
  L-glutamine + H2O = L-glutamate + NH4(+) [RHEA:15889]

Pathway: CTP biosynthesis via de novo pathway (pyrimidine metabolism) in Catenibacillus scindens.
